Cholesterol metabolism in Alistipes obesi isolate ph8
Subsystem of AGORA2 Alistipes obesi isolate ph8, a genome-scale metabolic model of Alistipes obesi isolate ph8, version 2.01. It holds 4 reactions and 2 genes.

- Dimethylallyl diphosphate + Isopentenyl diphosphate -> Geranyl diphosphate + Diphosphate in the cytosol. Dimethylallyltranstransferase (EC 2.5.1.1), encoded by unknown gene and HGGM_RS07800 and unknown genes.
- Geranyl diphosphate + Isopentenyl diphosphate -> Farnesyl diphosphate + Diphosphate in the cytosol. Geranyltranstransferase (EC 2.5.1.10), encoded by unknown genes and HGGM_RS07800.
- Farnesyl diphosphate + Isopentenyl diphosphate -> 2-trans,6-trans,10-trans-geranylgeranyl diphosphate(3-) + Diphosphate in the cytosol. Farnesyltranstransferase (EC 2.5.1.29), encoded by HGGM_RS07800.
- Farnesyl diphosphate + Isopentenyl diphosphate -> Diphosphate + trans,trans,cis-Geranylgeranyl diphosphate in the cytosol. Farnesyltranstransferase (Trans, Trans, Cis-Geranylgeranyl Diphosphate-Generating) (EC 2.5.1.-), encoded by HGGM_RS13620.

Genes: HGGM_RS07800, HGGM_RS13620